Organism: Marchantia polymorpha
Source: MapMan bin assignment (PLAZA 5.0)

Genes assigned to this bin (1):
- Mapoly0151s0018

MapMan bin: Protein homeostasis > autophagy > nucleation complexes > auxiliary ATG6-stability component TRAF1
Identifier: 19.3.2.3
Parent bin: Protein homeostasis > autophagy > nucleation complexes
